Regulon: Tp57577_TGAC_v2_gene37873 targets
Species: Trifolium pratense
Database: PlantRegMap
Method: promoter scan with the factor's binding motif, no further support

Genes with the motif in their promoter (463):
Tp57577_TGAC_v2_gene18780, Tp57577_TGAC_v2_gene33471, Tp57577_TGAC_v2_gene17900, Tp57577_TGAC_v2_gene37568, Tp57577_TGAC_v2_gene13623, Tp57577_TGAC_v2_gene18298, Tp57577_TGAC_v2_gene36368, Tp57577_TGAC_v2_gene23659, Tp57577_TGAC_v2_gene25495, Tp57577_TGAC_v2_gene26961, Tp57577_TGAC_v2_gene25799, Tp57577_TGAC_v2_gene33, Tp57577_TGAC_v2_gene1260, Tp57577_TGAC_v2_gene1951, Tp57577_TGAC_v2_gene28417, Tp57577_TGAC_v2_gene38620, Tp57577_TGAC_v2_gene179, Tp57577_TGAC_v2_gene17169, Tp57577_TGAC_v2_gene40029, Tp57577_TGAC_v2_gene23917, Tp57577_TGAC_v2_gene28275, Tp57577_TGAC_v2_gene24572, Tp57577_TGAC_v2_gene22409, Tp57577_TGAC_v2_gene12632, Tp57577_TGAC_v2_gene31761,
Tp57577_TGAC_v2_gene37479, Tp57577_TGAC_v2_gene16158, Tp57577_TGAC_v2_gene18069, Tp57577_TGAC_v2_gene30913, Tp57577_TGAC_v2_gene37682, Tp57577_TGAC_v2_gene16395, Tp57577_TGAC_v2_gene9029, Tp57577_TGAC_v2_gene29328, Tp57577_TGAC_v2_gene38994, Tp57577_TGAC_v2_gene27669, Tp57577_TGAC_v2_gene10264, Tp57577_TGAC_v2_gene1134, Tp57577_TGAC_v2_gene27522, Tp57577_TGAC_v2_gene15781, Tp57577_TGAC_v2_gene11699, Tp57577_TGAC_v2_gene15481, Tp57577_TGAC_v2_gene31361, Tp57577_TGAC_v2_gene8380, Tp57577_TGAC_v2_gene31626, Tp57577_TGAC_v2_gene1456, Tp57577_TGAC_v2_gene12359, Tp57577_TGAC_v2_gene8748, Tp57577_TGAC_v2_gene38084, Tp57577_TGAC_v2_gene13666, Tp57577_TGAC_v2_gene35046,
Tp57577_TGAC_v2_gene2735, Tp57577_TGAC_v2_gene27001, Tp57577_TGAC_v2_gene24143, Tp57577_TGAC_v2_gene23888, Tp57577_TGAC_v2_gene10044, Tp57577_TGAC_v2_gene3071, Tp57577_TGAC_v2_gene38702, Tp57577_TGAC_v2_gene13586, Tp57577_TGAC_v2_gene14896, Tp57577_TGAC_v2_gene21715, Tp57577_TGAC_v2_gene15921, Tp57577_TGAC_v2_gene11135, Tp57577_TGAC_v2_gene11517, Tp57577_TGAC_v2_gene21529, Tp57577_TGAC_v2_gene12470, Tp57577_TGAC_v2_gene40586, Tp57577_TGAC_v2_gene9358, Tp57577_TGAC_v2_gene21353, Tp57577_TGAC_v2_gene1258, Tp57577_TGAC_v2_gene38034, Tp57577_TGAC_v2_gene23579, Tp57577_TGAC_v2_gene26024, Tp57577_TGAC_v2_gene8620, Tp57577_TGAC_v2_gene3257, Tp57577_TGAC_v2_gene25407,
Tp57577_TGAC_v2_gene8301, Tp57577_TGAC_v2_gene12039, Tp57577_TGAC_v2_gene1925, Tp57577_TGAC_v2_gene34178, Tp57577_TGAC_v2_gene17811, Tp57577_TGAC_v2_gene19633, Tp57577_TGAC_v2_gene31365, Tp57577_TGAC_v2_gene24602, Tp57577_TGAC_v2_gene14303, Tp57577_TGAC_v2_gene23754, Tp57577_TGAC_v2_gene6156, Tp57577_TGAC_v2_gene17577, Tp57577_TGAC_v2_gene21438, Tp57577_TGAC_v2_gene1209, Tp57577_TGAC_v2_gene10673, Tp57577_TGAC_v2_gene2158, Tp57577_TGAC_v2_gene24507, Tp57577_TGAC_v2_gene15394, Tp57577_TGAC_v2_gene714, Tp57577_TGAC_v2_gene24797, Tp57577_TGAC_v2_gene22093, Tp57577_TGAC_v2_gene9852, Tp57577_TGAC_v2_gene30151, Tp57577_TGAC_v2_gene39057, Tp57577_TGAC_v2_gene18458,
Tp57577_TGAC_v2_gene20955, Tp57577_TGAC_v2_gene37480, Tp57577_TGAC_v2_gene22985, Tp57577_TGAC_v2_gene28141, Tp57577_TGAC_v2_gene4694, Tp57577_TGAC_v2_gene9218, Tp57577_TGAC_v2_gene38503, Tp57577_TGAC_v2_gene4232, Tp57577_TGAC_v2_gene24306, Tp57577_TGAC_v2_gene32272, Tp57577_TGAC_v2_gene9698, Tp57577_TGAC_v2_gene35760, Tp57577_TGAC_v2_gene30564, Tp57577_TGAC_v2_gene31893, Tp57577_TGAC_v2_gene24056, Tp57577_TGAC_v2_gene9143, Tp57577_TGAC_v2_gene10678, Tp57577_TGAC_v2_gene32035, Tp57577_TGAC_v2_gene20248, Tp57577_TGAC_v2_gene8703, Tp57577_TGAC_v2_gene40151, Tp57577_TGAC_v2_gene28725, Tp57577_TGAC_v2_gene16143, Tp57577_TGAC_v2_gene3049, Tp57577_TGAC_v2_gene14877,
Tp57577_TGAC_v2_gene8836, Tp57577_TGAC_v2_gene29092, Tp57577_TGAC_v2_gene22995, Tp57577_TGAC_v2_gene16373, Tp57577_TGAC_v2_gene6344, Tp57577_TGAC_v2_gene26206, Tp57577_TGAC_v2_gene6150, Tp57577_TGAC_v2_gene15597, Tp57577_TGAC_v2_gene16666, Tp57577_TGAC_v2_gene37446, Tp57577_TGAC_v2_gene24312, Tp57577_TGAC_v2_gene3179, Tp57577_TGAC_v2_gene14683, Tp57577_TGAC_v2_gene4514, Tp57577_TGAC_v2_gene31616, Tp57577_TGAC_v2_gene5763, Tp57577_TGAC_v2_gene9763, Tp57577_TGAC_v2_gene21057, Tp57577_TGAC_v2_gene38338, Tp57577_TGAC_v2_gene12742, Tp57577_TGAC_v2_gene38522, Tp57577_TGAC_v2_gene21689, Tp57577_TGAC_v2_gene24168, Tp57577_TGAC_v2_gene15732, Tp57577_TGAC_v2_gene14563,
Tp57577_TGAC_v2_gene40825, Tp57577_TGAC_v2_gene12233, Tp57577_TGAC_v2_gene9784, Tp57577_TGAC_v2_gene13792, Tp57577_TGAC_v2_gene39196, Tp57577_TGAC_v2_gene23845, Tp57577_TGAC_v2_gene9302, Tp57577_TGAC_v2_gene12055, Tp57577_TGAC_v2_gene26542, Tp57577_TGAC_v2_gene12147, Tp57577_TGAC_v2_gene36529, Tp57577_TGAC_v2_gene31031, Tp57577_TGAC_v2_gene1376, Tp57577_TGAC_v2_gene33227, Tp57577_TGAC_v2_gene16781, Tp57577_TGAC_v2_gene23991, Tp57577_TGAC_v2_gene10948, Tp57577_TGAC_v2_gene16236, Tp57577_TGAC_v2_gene6511, Tp57577_TGAC_v2_gene40076, Tp57577_TGAC_v2_gene10820, Tp57577_TGAC_v2_gene9020, Tp57577_TGAC_v2_gene24789, Tp57577_TGAC_v2_gene21934, Tp57577_TGAC_v2_gene4258,
Tp57577_TGAC_v2_gene36940, Tp57577_TGAC_v2_gene15973, Tp57577_TGAC_v2_gene29735, Tp57577_TGAC_v2_gene19480, Tp57577_TGAC_v2_gene37560, Tp57577_TGAC_v2_gene15693, Tp57577_TGAC_v2_gene8024, Tp57577_TGAC_v2_gene32170, Tp57577_TGAC_v2_gene38943, Tp57577_TGAC_v2_gene1264, Tp57577_TGAC_v2_gene2250, Tp57577_TGAC_v2_gene37109, Tp57577_TGAC_v2_gene25785, Tp57577_TGAC_v2_gene36686, Tp57577_TGAC_v2_gene26277, Tp57577_TGAC_v2_gene19310, Tp57577_TGAC_v2_gene32958, Tp57577_TGAC_v2_gene22299, Tp57577_TGAC_v2_gene22312, Tp57577_TGAC_v2_gene15561, Tp57577_TGAC_v2_gene37754, Tp57577_TGAC_v2_gene37482, Tp57577_TGAC_v2_gene6077, Tp57577_TGAC_v2_gene11211, Tp57577_TGAC_v2_gene14885,
Tp57577_TGAC_v2_gene26251, Tp57577_TGAC_v2_gene32106, Tp57577_TGAC_v2_gene10506, Tp57577_TGAC_v2_gene1667, Tp57577_TGAC_v2_gene4205, Tp57577_TGAC_v2_gene11674, Tp57577_TGAC_v2_gene7627, Tp57577_TGAC_v2_gene5159, Tp57577_TGAC_v2_gene18114, Tp57577_TGAC_v2_gene2492, Tp57577_TGAC_v2_gene13963, Tp57577_TGAC_v2_gene13744, Tp57577_TGAC_v2_gene38349, Tp57577_TGAC_v2_gene39250, Tp57577_TGAC_v2_gene30930, Tp57577_TGAC_v2_gene17168, Tp57577_TGAC_v2_gene36613, Tp57577_TGAC_v2_gene15257, Tp57577_TGAC_v2_gene473, Tp57577_TGAC_v2_gene23565, Tp57577_TGAC_v2_gene26310, Tp57577_TGAC_v2_gene7470, Tp57577_TGAC_v2_gene22894, Tp57577_TGAC_v2_gene5981, Tp57577_TGAC_v2_gene3943,
Tp57577_TGAC_v2_gene32942, Tp57577_TGAC_v2_gene14612, Tp57577_TGAC_v2_gene27167, Tp57577_TGAC_v2_gene17972, Tp57577_TGAC_v2_gene22116, Tp57577_TGAC_v2_gene23894, Tp57577_TGAC_v2_gene8984, Tp57577_TGAC_v2_gene7386, Tp57577_TGAC_v2_gene1197, Tp57577_TGAC_v2_gene9686, Tp57577_TGAC_v2_gene22681, Tp57577_TGAC_v2_gene28009, Tp57577_TGAC_v2_gene32969, Tp57577_TGAC_v2_gene40791, Tp57577_TGAC_v2_gene8402, Tp57577_TGAC_v2_gene10054, Tp57577_TGAC_v2_gene1908, Tp57577_TGAC_v2_gene10907, Tp57577_TGAC_v2_gene35917, Tp57577_TGAC_v2_gene13919, Tp57577_TGAC_v2_gene27314, Tp57577_TGAC_v2_gene15934, Tp57577_TGAC_v2_gene21840, Tp57577_TGAC_v2_gene16229, Tp57577_TGAC_v2_gene31617,
Tp57577_TGAC_v2_gene24751, Tp57577_TGAC_v2_gene13846, Tp57577_TGAC_v2_gene22107, Tp57577_TGAC_v2_gene12390, Tp57577_TGAC_v2_gene31628, Tp57577_TGAC_v2_gene8787, Tp57577_TGAC_v2_gene30337, Tp57577_TGAC_v2_gene39082, Tp57577_TGAC_v2_gene18909, Tp57577_TGAC_v2_gene37320, Tp57577_TGAC_v2_gene7952, Tp57577_TGAC_v2_gene27357, Tp57577_TGAC_v2_gene37714, Tp57577_TGAC_v2_gene26643, Tp57577_TGAC_v2_gene29692, Tp57577_TGAC_v2_gene3088, Tp57577_TGAC_v2_gene3161, Tp57577_TGAC_v2_gene31604, Tp57577_TGAC_v2_gene8596, Tp57577_TGAC_v2_gene15373, Tp57577_TGAC_v2_gene25249, Tp57577_TGAC_v2_gene3332, Tp57577_TGAC_v2_gene30438, Tp57577_TGAC_v2_gene37536, Tp57577_TGAC_v2_gene10298,
Tp57577_TGAC_v2_gene29095, Tp57577_TGAC_v2_gene9319, Tp57577_TGAC_v2_gene12259, Tp57577_TGAC_v2_gene29776, Tp57577_TGAC_v2_gene12522, Tp57577_TGAC_v2_gene32739, Tp57577_TGAC_v2_gene29719, Tp57577_TGAC_v2_gene35610, Tp57577_TGAC_v2_gene22381, Tp57577_TGAC_v2_gene6633, Tp57577_TGAC_v2_gene38307, Tp57577_TGAC_v2_gene36528, Tp57577_TGAC_v2_gene16607, Tp57577_TGAC_v2_gene11947, Tp57577_TGAC_v2_gene5526, Tp57577_TGAC_v2_gene23982, Tp57577_TGAC_v2_gene4983, Tp57577_TGAC_v2_gene17513, Tp57577_TGAC_v2_gene37874, Tp57577_TGAC_v2_gene4994, Tp57577_TGAC_v2_gene37348, Tp57577_TGAC_v2_gene36213, Tp57577_TGAC_v2_gene20510, Tp57577_TGAC_v2_gene32518, Tp57577_TGAC_v2_gene4087,
Tp57577_TGAC_v2_gene30044, Tp57577_TGAC_v2_gene4928, Tp57577_TGAC_v2_gene11144, Tp57577_TGAC_v2_gene670, Tp57577_TGAC_v2_gene8227, Tp57577_TGAC_v2_gene6882, Tp57577_TGAC_v2_gene15547, Tp57577_TGAC_v2_gene36647, Tp57577_TGAC_v2_gene4105, Tp57577_TGAC_v2_gene40178, Tp57577_TGAC_v2_gene4499, Tp57577_TGAC_v2_gene7290, Tp57577_TGAC_v2_gene5271, Tp57577_TGAC_v2_gene8762, Tp57577_TGAC_v2_gene25438, Tp57577_TGAC_v2_gene39031, Tp57577_TGAC_v2_gene2038, Tp57577_TGAC_v2_gene26312, Tp57577_TGAC_v2_gene34155, Tp57577_TGAC_v2_gene11433, Tp57577_TGAC_v2_gene28084, Tp57577_TGAC_v2_gene13669, Tp57577_TGAC_v2_gene4114, Tp57577_TGAC_v2_gene3770, Tp57577_TGAC_v2_gene20732,
Tp57577_TGAC_v2_gene13661, Tp57577_TGAC_v2_gene20461, Tp57577_TGAC_v2_gene12956, Tp57577_TGAC_v2_gene12022, Tp57577_TGAC_v2_gene26403, Tp57577_TGAC_v2_gene26317, Tp57577_TGAC_v2_gene20587, Tp57577_TGAC_v2_gene11689, Tp57577_TGAC_v2_gene28428, Tp57577_TGAC_v2_gene20658, Tp57577_TGAC_v2_gene17800, Tp57577_TGAC_v2_gene7187, Tp57577_TGAC_v2_gene24037, Tp57577_TGAC_v2_gene40261, Tp57577_TGAC_v2_gene6002, Tp57577_TGAC_v2_gene19743, Tp57577_TGAC_v2_gene30799, Tp57577_TGAC_v2_gene11346, Tp57577_TGAC_v2_gene11432, Tp57577_TGAC_v2_gene24530, Tp57577_TGAC_v2_gene14151, Tp57577_TGAC_v2_gene3795, Tp57577_TGAC_v2_gene26431, Tp57577_TGAC_v2_gene3047, Tp57577_TGAC_v2_gene9746,
Tp57577_TGAC_v2_gene33238, Tp57577_TGAC_v2_gene27108, Tp57577_TGAC_v2_gene37525, Tp57577_TGAC_v2_gene11365, Tp57577_TGAC_v2_gene38937, Tp57577_TGAC_v2_gene16656, Tp57577_TGAC_v2_gene37790, Tp57577_TGAC_v2_gene28773, Tp57577_TGAC_v2_gene9540, Tp57577_TGAC_v2_gene31592, Tp57577_TGAC_v2_gene3777, Tp57577_TGAC_v2_gene21878, Tp57577_TGAC_v2_gene34476, Tp57577_TGAC_v2_gene22891, Tp57577_TGAC_v2_gene12551, Tp57577_TGAC_v2_gene19971, Tp57577_TGAC_v2_gene39088, Tp57577_TGAC_v2_gene16308, Tp57577_TGAC_v2_gene30797, Tp57577_TGAC_v2_gene34905, Tp57577_TGAC_v2_gene40075, Tp57577_TGAC_v2_gene16939, Tp57577_TGAC_v2_gene21542, Tp57577_TGAC_v2_gene32999, Tp57577_TGAC_v2_gene25150,
Tp57577_TGAC_v2_gene17152, Tp57577_TGAC_v2_gene36642, Tp57577_TGAC_v2_gene887, Tp57577_TGAC_v2_gene15800, Tp57577_TGAC_v2_gene37431, Tp57577_TGAC_v2_gene21813, Tp57577_TGAC_v2_gene8645, Tp57577_TGAC_v2_gene13810, Tp57577_TGAC_v2_gene21293, Tp57577_TGAC_v2_gene34754, Tp57577_TGAC_v2_gene15418, Tp57577_TGAC_v2_gene21634, Tp57577_TGAC_v2_gene31440, Tp57577_TGAC_v2_gene4309, Tp57577_TGAC_v2_gene25322, Tp57577_TGAC_v2_gene22695, Tp57577_TGAC_v2_gene10687, Tp57577_TGAC_v2_gene4869, Tp57577_TGAC_v2_gene382, Tp57577_TGAC_v2_gene37087, Tp57577_TGAC_v2_gene8878, Tp57577_TGAC_v2_gene31648, Tp57577_TGAC_v2_gene7511, Tp57577_TGAC_v2_gene25468, Tp57577_TGAC_v2_gene11415,
Tp57577_TGAC_v2_gene37094, Tp57577_TGAC_v2_gene1903, Tp57577_TGAC_v2_gene38380, Tp57577_TGAC_v2_gene2670, Tp57577_TGAC_v2_gene25949, Tp57577_TGAC_v2_gene13734, Tp57577_TGAC_v2_gene18585, Tp57577_TGAC_v2_gene15456, Tp57577_TGAC_v2_gene13318, Tp57577_TGAC_v2_gene32526, Tp57577_TGAC_v2_gene14975, Tp57577_TGAC_v2_gene32620, Tp57577_TGAC_v2_gene7235, Tp57577_TGAC_v2_gene11644, Tp57577_TGAC_v2_gene35759, Tp57577_TGAC_v2_gene2782, Tp57577_TGAC_v2_gene1915, Tp57577_TGAC_v2_gene34865, Tp57577_TGAC_v2_gene33470, Tp57577_TGAC_v2_gene6190, Tp57577_TGAC_v2_gene27458, Tp57577_TGAC_v2_gene15014, Tp57577_TGAC_v2_gene1749, Tp57577_TGAC_v2_gene35663, Tp57577_TGAC_v2_gene30067,
Tp57577_TGAC_v2_gene40596, Tp57577_TGAC_v2_gene1834, Tp57577_TGAC_v2_gene8338, Tp57577_TGAC_v2_gene39083, Tp57577_TGAC_v2_gene37842, Tp57577_TGAC_v2_gene3168, Tp57577_TGAC_v2_gene37292, Tp57577_TGAC_v2_gene4900, Tp57577_TGAC_v2_gene7941, Tp57577_TGAC_v2_gene22463, Tp57577_TGAC_v2_gene20353, Tp57577_TGAC_v2_gene5204, Tp57577_TGAC_v2_gene24936, Tp57577_TGAC_v2_gene36369, Tp57577_TGAC_v2_gene10791, Tp57577_TGAC_v2_gene20604, Tp57577_TGAC_v2_gene6827, Tp57577_TGAC_v2_gene1103, Tp57577_TGAC_v2_gene36805, Tp57577_TGAC_v2_gene29629, Tp57577_TGAC_v2_gene1410, Tp57577_TGAC_v2_gene14109, Tp57577_TGAC_v2_gene40445, Tp57577_TGAC_v2_gene14643, Tp57577_TGAC_v2_gene16835,
Tp57577_TGAC_v2_gene40188, Tp57577_TGAC_v2_gene399, Tp57577_TGAC_v2_gene40408, Tp57577_TGAC_v2_gene7792, Tp57577_TGAC_v2_gene26803, Tp57577_TGAC_v2_gene5007, Tp57577_TGAC_v2_gene19122, Tp57577_TGAC_v2_gene31255, Tp57577_TGAC_v2_gene13301, Tp57577_TGAC_v2_gene29996, Tp57577_TGAC_v2_gene26890, Tp57577_TGAC_v2_gene9819, Tp57577_TGAC_v2_gene707
